S-methyl-L-methionine cycle

Organism: Musa balbisiana
Source: MbalbisianaCyc enzyme list, placed on PMN pathways by enzyme name (computationally predicted pathway/genome database)

Identifier: PWY-5441
Synonyms: SMM cycle
Pathway class: L-methionine Salvage
Evidence in the reference record: experimental
References: PMID 12692340, 10747987

Summary (from the reference record of this pathway):
S-methylmethionine (SMM) is synthesized from methionine by methionine S-methyltransferase (MMT), a unique enzyme to plants. SMM has been hypothesized to be an essential methyl donor or transport form of sulfur. These remain to be tested. The SMM cycle has been hypothesized to rectify overshoots in the conversion of free methionine required for protein biosynthesis to adenosylmethionine in the SAM cycle (S-adenosyl-L-methionine cycle II) by providing a way to convert the methionine moiety locked up in adenosylmethionine back to free methionine. Alternatively, the SMM cycle has been hypothesized to regulate the cellular adenosylmethionine level hence the methylation ratio. Characterization of an Arabidopsis MMT knock-out mutant, which has a significant higher level of adenosylmethionine content and unaltered free methionine pool, indicates the SMM cycle contributes to regulation of cellular methylation ratio rather than preventing depletion of free methionine. SMM cycle operates through out the plant, and consumes one-half of the adenosylmethionine produced in the Arabidopsis leaves.

Steps:
1. S-adenosyl-L-methionine + L-methionine => S-adenosyl-L-homocysteine + S-methyl-L-methionine (EC 2.1.1.12; METHIONINE-S-METHYLTRANSFERASE-RXN)
   enzyme: methionine S-methyltransferase, encoded by ITC1587_BCHR11_G32963, ITC1587_BCHR8_G23016
   follows step 2
2. L-homocysteine + S-methyl-L-methionine => 2 L-methionine + H+ (EC 2.1.1.10; MMUM-RXN)
   enzyme: homocysteine S-methyltransferase, encoded by ITC1587_BCHR8_G21840, ITC1587_BCHR8_G23814, ITC1587_BCHR8_G23817, ITC1587_BCHR1_G01980

Genes (6): ITC1587_BCHR11_G32963, ITC1587_BCHR8_G23016, ITC1587_BCHR8_G21840, ITC1587_BCHR8_G23814, ITC1587_BCHR8_G23817, ITC1587_BCHR1_G01980
